farnesylcysteine salvage pathway

Organism: Brassica rapa ssp. Pekinensis
Source: ChinesecabbageCyc enzyme list, placed on PMN pathways by enzyme name (computationally predicted pathway/genome database)

Reaction steps:
1. S-(2E,6E)-farnesyl-L-cysteine + dioxygen + H2O => (2E,6E)-farnesal + L-cysteine + hydrogen peroxide (EC 1.8.3.6; RXN-11623)
   no enzyme is linked to this step in the database
2. (2E,6E)-farnesal + NADPH + H+ => (2E,6E)-farnesol + NADP+ (EC 1.1.1.216; FARNESOL-DEHYDROGENASE-RXN)
   no enzyme is linked to this step in the database
3. CTP + (2E,6E)-farnesol => CDP + (2E,6E)-farnesyl phosphate + H+ (EC 2.7.1.216; RXN-11625)
   enzyme: farnesol kinase, encoded by BRAA03G011750.3.5C, BRAA10G016600.3.5C
4. (2E,6E)-farnesyl phosphate + CTP => (2E,6E)-farnesyl diphosphate + CDP (EC 2.7.4.32; RXN-11626)
   no enzyme is linked to this step in the database

Genes (2): BRAA03G011750.3.5C, BRAA10G016600.3.5C

Identifier: PWY-6577
Synonyms: farnesylcysteine detoxification pathway; (E,E)-farnesyl diphosphate biosynthesis II; all trans-farnesyl diphosphate biosynthesis II; farnesylcysteine from farnesylated protein salvage pathway
Pathway class: All-Trans-Farnesyl-PP-Biosynthesis; Detoxification
Evidence in the reference record: computational

Summary (from the reference record of this pathway):
Protein prenylation is an important regulatory modification that can often affect the ability of proteins to interact with membranes or other proteins. Through a series of successive reactions, prenylated proteins typically end up with a C-terminal cysteine residue bearing a farnesylcysteine or geranylgeranylcysteine methyl ester. Therefore, during the process of prenylated protein degradation, S-(2E,6E)-farnesyl-L-cysteine or all-trans-geranylgeranylcysteine are typically released [PMID 17425716, 19969520]. The pathway depicted here shows a way that these isoprenylcysteine compounds can be recycled for further use in the cell while preventing the accumulation of potentially dangerous substances. For instance, free S-(2E,6E)-farnesyl-L-cysteine can cause problems for cells by acting as a competitive inhibitor of regulatory isoprenylcysteine methyltransferases (ICMTs) that modify prenylated proteins [PMID 19969520]. And, 2-trans,-6-trans-farnesol can be toxic at high levels [PMID 10938345]. Meanwhile, (2E,6E)-farnesyl diphosphate is an important compound used for protein prenylation, sterol biosynthesis, and sesquiterpene biosynthesis [PMID 10557276]. Although this pathway has been hypothesized to occur in Arabidopsis thaliana col and other important enzymatic activities associated with the pathway have been detected in Nicotiana tabacum and Ipomoea batatas, there is no direct evidence for all of the enzymes present in the pathway in any one species. It is also unclear what other species this pathway is likely to exist in. Given the widespread occurence of prenylated proteins and biosynthetic pathways that utilize (2E,6E)-farnesyl diphosphate in the plant kingdom, numerous plant species may use this pathway. However, there are alternative mechanisms for metabolizing S-(2E,6E)-farnesyl-L-cysteine and farnesylcysteine methyl esters that depend on the activity of flavin-dependent monooxygenases or cysteine Β-lyases shown to exist in pigs and rats [PMID 8199308, 2318851] which may also exist in some plants. Yeast also certainly generate farnesylated proteins [PMID 1917931], but the fate of S-(2E,6E)-farnesyl-L-cysteine and farnesylcysteine methyl esters in fungi is unknown. Currently, there is no evidence for the existence of this pathway in prokaryotes. Interestingly, blocks in early steps in this pathway can affect biological processes that depend on protein prenylation. For instance, abscisic acid (ABA)-mediated signaling in Arabidopsis thaliana col involves the targeted methylation of the farnesylcysteine residue on prenylated proteins via isoprenylcysteine methyltransferases (ICMTs). Normal ABA signaling is disrupted when mutants with lowered farnesylcysteine lyase activity have elevated levels of free S-(2E,6E)-farnesyl-L-cysteine that acts as a competitive inhibitor of ICMTs [PMID 17425716, 19969520].
